Pathway: Benzoate degradation - Staphylococcus devriesei
KEGG pathway sdev00362
Organism: Staphylococcus devriesei (Prokaryotes > Bacteria > Bacilli > Staphylococcus)
Derived from the reference map by orthology, which does not show that the pathway is active here.
Class: Metabolism > Xenobiotics biodegradation and metabolism

Reactions:
* Catechol => 2-Hydroxymuconate semialdehyde. Catechol + Oxygen <=> 2-Hydroxymuconate semialdehyde (R00816, EC 1.13.11.2). Catalysed by catechol 2,3-dioxygenase: Q2T90_11030, Q2T90_05025.
* 2-Hydroxy-2,4-pentadienoate => 4-Hydroxy-2-oxopentanoate. 2-Hydroxy-2,4-pentadienoate + H2O <=> 4-Hydroxy-2-oxopentanoate (R02601, EC 4.2.1.80). Catalysed by 2-keto-4-pentenoate hydratase: Q2T90_07315.
* 2-Hydroxymuconate <=> gamma-Oxalocrotonate (R03966, EC 5.3.2.6). Catalysed by 4-oxalocrotonate tautomerase: Q2T90_00180.
* Acetoacetyl-CoA => Acetyl-CoA. 2 Acetyl-CoA <=> CoA + Acetoacetyl-CoA (R00238, EC 2.3.1.9). Catalysed by acetyl-CoA C-acetyltransferase: Q2T90_08160, Q2T90_05175.
* 3-Sulfocatechol => 2-Hydroxymuconate. 3-Sulfocatechol + Oxygen + H2O <=> 2-Hydroxymuconate + Sulfite (R07795, EC 1.13.11.2). Catalysed by catechol 2,3-dioxygenase: Q2T90_11030, Q2T90_05025.
